DTDP-L-rhamnose biosynthesis in Wenzhouxiangella limi

Class: Carbohydrate biosynthesis. Proteins placed by automatic annotation (unreviewed entries).

Member: dTDP-4-dehydrorhamnose 3,5-epimerase (EC 5.1.3.13). Genes: rfbC (G3I74_13485, A0A845UY18)
  dTDP-4-dehydro-6-deoxy-alpha-D-glucose = dTDP-4-dehydro-beta-L-rhamnose [RHEA:16969]
Member: dTDP-4-dehydrorhamnose reductase (EC 1.1.1.133). Genes: rfbD (G3I74_13490, A0A845V203)
  dTDP-beta-L-rhamnose + NADP(+) = dTDP-4-dehydro-beta-L-rhamnose + NADPH + H(+) [RHEA:21796]
